Organism: Solanum lycopersicum
Source: MapMan bin assignment (PLAZA 5.0)

Genes assigned to this bin (176):
Solyc05g053660.3 Solyc09g057710.4 LOC101250434 LOC101252065 LOC104649549 LOC101262125 LOC101055515 LOC101254588 LOC101252325 ICE1a LOC101245349 LOC101265299 LOC104648378 LOC101264068 bHLH1 Solyc08g075110.3 LOC101252729 Solyc03g114237.1 LOC101245633 LOC101258920 LOC101254201 Solyc04g007430.2 Solyc01g020180.1 LOC101246621 Solyc01g090790.4
LOC101260653 LOC104649110 Solyc03g114233.1 Solyc09g063010.4 ALC LOC101256653 LOC101259290 LOC101267939 Solyc01g106460.4 Solyc12g042010.1 Solyc01g081100.3 Solyc06g066580.4 LOC101247327 LOC112941643 Solyc02g079810.3 LOC101261116 LOC101266278 LOC101252303 Solyc12g087890.3 Solyc01g067340.3 Solyc04g080710.4 LOC101248972 Solyc07g039570.3 LOC101266900 LOC101244996
LOC101254954 Solyc02g066970.1 Solyc03g112995.1 LOC101266736 Solyc07g062200.2 LOC101262198 LOC101261805 LOC109119562 LOC101264225 LOC101267355 LOC109119825 Solyc12g087850.3 LOC101264073 Solyc01g081090.2 LOC101263532 LOC101246791 LOC101246501 Solyc10g008243.1 Solyc06g051550.4 LOC101250001 Solyc12g036430.3 LOC101248268 Solyc09g065100.3 LOC543581 LOC101247632
LOC101251487 LOC101263505 LOC101248211 Solyc04g076030.3 LOC101248331 Solyc09g074805.1 LOC101252043 LOC101261258 LOC101263275 Solyc12g010595.1 LOC101245202 Solyc09g065820.4 LOC101251469 Style2.1 LOC101265943 LOC101266819 LOC101268539 Solyc09g018130.3 LOC101263058 LOC101263190 LOC101245546 LOC101259164 LOC101264865 LOC101256462 LOC101268319
Solyc01g100660.4 LOC101244057 LOC101265062 Solyc08g005050.4 Solyc03g044460.1 LOC101251240 Solyc04g074810.4 LOC101267471 LOC101257639 Solyc07g006310.1 Solyc06g051260.4 LOC101260837 LOC101257027 Solyc12g088790.3 LOC101265165 Solyc04g005220.3 LOC101263038 Solyc01g107960.4 LOC101258908 Solyc07g052930.3 LOC101252363 LOC101263665 Solyc01g079270.1 MYC2 Solyc12g088380.1
Solyc01g150101.1 LOC101263721 LOC101254734 LOC101260639 Solyc09g005070.1 LOC101250861 LOC101265602 LOC101258704 Solyc08g075090.4 Solyc04g077960.1 LOC101250045 SPT LOC101260141 Solyc10g079660.3 Solyc01g014910.2 LOC101258503 LOC101255251 LOC101264779 Solyc10g079680.3 LOC104649466 Solyc06g009510.1 LOC101267164 Solyc03g120530.3 LOC101246134 JAF13
LOC101251578 LOC101267867 LOC101257162 LOC101259956 LOC101246034 LOC101266110 LOC101262401 LOC101253608 Solyc03g119390.4 Solyc03g113560.4 LOC101250473 LOC101267267 LOC101245065 Solyc02g088740.1 Solyc10g049780.1 LOC101263596 LOC101247399 LOC101246210 Solyc01g080050.4 Solyc10g079650.2 LOC112941719 LOC101258849 LOC101260934 LOC104646930 BHLH95
Solyc01g105690.2

MapMan bin: RNA biosynthesis > transcriptional regulation > transcription factor (bHLH)
Identifier: 15.5.30
Parent bin: RNA biosynthesis > transcriptional regulation
